MapMan bin: Cytoskeleton organisation > microfilament network > actin polymerisation > Arp2/3 actin polymerization initiation complex
Species: Oryza sativa Japonica Group
Database: MapMan bin assignment (MapMan store resource 541)
Identifier: 20.2.2.1
Parent bin: Cytoskeleton organisation > microfilament network > actin polymerisation
Child terms with annotated genes: Cytoskeleton organisation > microfilament network > actin polymerisation > Arp2/3 actin polymerization initiation complex > component Arp2 (1); Cytoskeleton organisation > microfilament network > actin polymerisation > Arp2/3 actin polymerization initiation complex > component Arp3 (2); Cytoskeleton organisation > microfilament network > actin polymerisation > Arp2/3 actin polymerization initiation complex > component ArpC1 (1); Cytoskeleton organisation > microfilament network > actin polymerisation > Arp2/3 actin polymerization initiation complex > component ArpC2 (2); Cytoskeleton organisation > microfilament network > actin polymerisation > Arp2/3 actin polymerization initiation complex > component ArpC3 (1); Cytoskeleton organisation > microfilament network > actin polymerisation > Arp2/3 actin polymerization initiation complex > component ArpC4 (1); Cytoskeleton organisation > microfilament network > actin polymerisation > Arp2/3 actin polymerization initiation complex > component ArpC5 (1)

Cytoskeleton organisation > microfilament network > actin polymerisation > Arp2/3 actin polymerization initiation complex > component Arp2 (1):
- LOC4345402 (actin-related protein 2-like)

Cytoskeleton organisation > microfilament network > actin polymerisation > Arp2/3 actin polymerization initiation complex > component Arp3 (2):
LOC4329867 LOC4344577

Cytoskeleton organisation > microfilament network > actin polymerisation > Arp2/3 actin polymerization initiation complex > component ArpC1 (1):
- LOC4331146 (actin-related protein 2/3 complex subunit 1B)

Cytoskeleton organisation > microfilament network > actin polymerisation > Arp2/3 actin polymerization initiation complex > component ArpC2 (2):
LOC4324174 LOC4336383

Cytoskeleton organisation > microfilament network > actin polymerisation > Arp2/3 actin polymerization initiation complex > component ArpC3 (1):
- LOC4328824 (actin-related protein 2/3 complex subunit 3)

Cytoskeleton organisation > microfilament network > actin polymerisation > Arp2/3 actin polymerization initiation complex > component ArpC4 (1):
LOC4334780

Cytoskeleton organisation > microfilament network > actin polymerisation > Arp2/3 actin polymerization initiation complex > component ArpC5 (1):
LOC4350726
